AGORA2 Clostridium boliviensis ERR171272: Unassigned
Organism: Clostridium boliviensis ERR171272
4 reactions and 5 genes.

- proton + Oxaloacetate → Carbon dioxide + Pyruvate in the cytosol. Oxaloacetate Decarboxylase (EC 1.1.1.38, 1.1.1.40, 4.1.1.-, 4.1.1.3), encoded by ERR171272.contigs.RAST.CDS.3072 or (ERR171272.contigs.RAST.CDS.4358 or ERR171272.contigs.RAST.CDS.3073).
- ATP + D-glycerate → 3-Phospho-D-glycerate + ADP + proton in the cytosol. ATP:(R)-Glycerate 3-Phosphotransferase Ec:2.7.1.31, encoded by ERR171272.contigs.RAST.CDS.975.
- Isocitrate + Nicotinamide adenine dinucleotide phosphate ⇌ oxalatosuccinate(3-) + proton + Nicotinamide adenine dinucleotide phosphate - reduced in the cytosol. Isocitrate:NADP+ Oxidoreductase (Decarboxylating) Ec:1.1.1.42, encoded by ERR171272.contigs.RAST.CDS.1319.
- oxalatosuccinate(3-) + proton → 2-Oxoglutarate + Carbon dioxide in the cytosol. Oxalosuccinate:NADP+ Oxidoreductase (Decarboxylating) Ec:1.1.1.42, encoded by ERR171272.contigs.RAST.CDS.1319.

Genes: ERR171272.contigs.RAST.CDS.3072, ERR171272.contigs.RAST.CDS.4358, ERR171272.contigs.RAST.CDS.3073, ERR171272.contigs.RAST.CDS.1319, ERR171272.contigs.RAST.CDS.975